Propanoate metabolism - Mycoplasma tauri
KEGG pathway mtau00640
Organism: Mycoplasma tauri (Prokaryotes > Bacteria > Mycoplasmatota > Mycoplasma)
Derived from the reference map by orthology, which does not show that the pathway is active here.
Only part of this genome's gene assignments is listed here.
Class: Metabolism > Carbohydrate metabolism

Reactions
* Propanoyl phosphate <=> Propanoyl-CoA. Propanoyl-CoA + Orthophosphate <=> Propanoyl phosphate + CoA (R00921, EC 2.3.1.8). Catalysed by phosphate acetyltransferase: JS510_02035.
* Enzyme N6-(dihydrolipoyl)lysine => Enzyme N6-(lipoyl)lysine. Enzyme N6-(dihydrolipoyl)lysine + NAD+ <=> Enzyme N6-(lipoyl)lysine + NADH + H+ (R07618, EC 1.8.1.4). Catalysed by dihydrolipoyl dehydrogenase: lpdA (JS510_02285).
* Propanoate <=> Propanoyl phosphate. ATP + Propanoate <=> ADP + Propanoyl phosphate (R01353, EC 2.7.2.1). Catalysed by acetate kinase: JS510_02040.
